Caffeine metabolism in Mycosphaerella graminicola (strain CBS 115943 / IPO323)
Subsystem of Path2Models BMID000000142190, a genome-scale metabolic model of Mycosphaerella graminicola (strain CBS 115943 / IPO323). It holds 6 reactions and 2 genes.
The model assigns no subsystems; reactions are grouped by the KEGG pathway of their KEGG reaction, so a group may be only a fragment of its pathway. Arrows are two-way because the pipeline did not curate directions.

1. 1-methylxanthine:oxygen oxidoreductase (MNXR57964_i), EC 1.17.3.2
   hydrogen peroxide + 1-methyluric acid <-> 1-methyl-7H-xanthine + H2O + dioxygen  (intracellular)
   Genes: MYCGRDRAFT_53902
   KEGG R07942

2. R07981 (MNXR60597_i), EC 1.7.3.3
   2 H2O + 1,3,7-trimethyluric acid + dioxygen <-> CO(2) + hydrogen peroxide + 3,6,8-Trimethylallantoin  (intracellular)
   Genes: MYCGRDRAFT_70045
   KEGG R07981

3. 3,7-dimethylxanthine:oxygen oxidoreductase (MNXR60596_i), EC 1.17.3.2
   H2O + dioxygen + theobromine <-> hydrogen peroxide + 3,7-dimethyluric acid  (intracellular)
   Genes: MYCGRDRAFT_53902
   KEGG R07978

4. 7-methylxanthine:oxygen oxidoreductase (MNXR17728_i), EC 1.17.3.2
   H2O + dioxygen + 7-methylxanthine <-> hydrogen peroxide + 7-methylurate  (intracellular)
   Genes: MYCGRDRAFT_53902
   KEGG R07979

5. 1,7-dimethylxanthine:oxygen oxidoreductase (MNXR60595_i), EC 1.17.3.2
   H2O + dioxygen + 1,7-dimethylxanthine <-> hydrogen peroxide + 1,7-dimethyluric acid  (intracellular)
   Genes: MYCGRDRAFT_53902
   KEGG R07977

6. R07945 (MNXR60582_i), EC 1.14.14.1
   1,7-dimethylxanthine <-> 1,7-dimethyluric acid  (intracellular)
   Genes: MYCGRDRAFT_53902
   KEGG R07945